Thyroid hormone signaling pathway - Nyctereutes procyonoides (raccoon dog)
KEGG pathway npo04919
Organism: Nyctereutes procyonoides (raccoon dog) (Eukaryotes > Animals > Mammals > Carnivora)
Derived from the reference map by orthology, which does not show that the pathway is active here.
Class: Organismal Systems > Endocrine system

## Interactions and regulation (reference wiring, genes placed by orthology)
  Triiodothyronine activates the complex of ITGB3 + ITGAV.
  The complex of ITGB3 + ITGAV indirectly activates PLCB1 group (PLCB1, PLCB4, PLCB3, PLCB2, PLCD1, PLCD3, PLCD4, PLCE1, PLCG1, PLCG2, PLCZ1) and HRAS/KRAS/NRAS.
  HRAS/KRAS/NRAS activates RAF1.
  RAF1 activates MAP2K1/MAP2K2 by phosphorylation.
  MAP2K1/MAP2K2 activates MAPK1/MAPK3/129502349 [ERK] by phosphorylation.
  MAPK1/MAPK3/129502349 [ERK] activates STAT1, TP53, ESR1 and THRB by phosphorylation.
  MAPK1/MAPK3/129502349 [ERK] activates ATP1A3 group (ATP1A3, ATP1A1, ATP1A2, ATP1A4, ATP1B2, ATP1B3, ATP1B1, ATP1B4).
  PLCB1 group activates D-myo-Inositol 1,4,5-trisphosphate and Diacylglycerol.
  Diacylglycerol activates PRKCA/PRKCB/PRKCG.
  PRKCA/PRKCB/PRKCG indirectly activates MAPK1/MAPK3/129502349 [ERK].
  PRKCA/PRKCB/PRKCG activates SLC9A1 by phosphorylation.
  3',5'-Cyclic AMP activates PRKACB/PRKACA.
  PRKACB/PRKACA activates MAP2K1/MAP2K2.
  The complex of NCOR1 + SIN3A + HDAC2 group (HDAC2, HDAC1, HDAC3, 129505328 [HDAC3]) binds the complex of THRA/THRB + RXRA/RXRB/RXRG.
  Triiodothyronine binds THRA/THRB.
  Thyroxine activates the complex of ITGB3 + ITGAV.
  Calcium cation activates PRKCA/PRKCB/PRKCG.
  The complex of KAT2B/KAT2A + NCOA1/NCOA2/NCOA3 + EP300/CREBBP binds the complex of THRA/THRB + RXRA/RXRB/RXRG.
  The complex of MED4 group (MED4, MED12L, MED12, MED13, MED13L, MED14, MED16, MED17, MED24, MED27, MED30) + MED1 + MED4 group binds the complex of THRA/THRB + RXRA/RXRB/RXRG.
  Triiodothyronine activates the complex of ITGB3 + ITGAV.
  The complex of ITGB3 + ITGAV activates SRC.
  SRC activates PIK3CD group (PIK3CD, PIK3CA, PIK3CB, PIK3R1, PIK3R3, PIK3R2) by phosphorylation.
  PIK3CD group indirectly activates ATP1A3 group.
  PIK3CD group activates Phosphatidylinositol-3,4,5-trisphosphate.
  PIK3CD group activates THRA.
  PIK3CD group indirectly induces expression of RCAN2 and HIF1A.
  Phosphatidylinositol-3,4,5-trisphosphate activates AKT1 group (AKT1, AKT2, AKT3, 129514778 [AKT], 129517633 [AKT]).
  AKT1 group activates MDM2, TBC1D4 and PFKFB2 by phosphorylation.
  AKT1 group inhibits GSK3B, TSC2, BAD, FOXO1 and CASP9 by phosphorylation.
  TSC2 inhibits RHEB.
  RHEB activates MTOR.
  GSK3B inhibits CTNNB1 by phosphorylation.
  MDM2 inhibits TP53.
  HIF1A induces expression of SLC2A1 and PFKL group (PFKL, PFKM, PFKP, 129498336 [pfkA]).
  THRB induces expression of CCND1, GATA4, RCAN1, HIF1A, MYC, 129499356 [MYH6_7]/129499357 [MYH6_7], ATP2A2/ATP2A3/ATP2A1, PLN, WNT4 and CTNNB1.
  Triiodothyronine binds THRB and THRA.
  THRB activates PIK3CD group.
  PDPK1 activates AKT1 group.
  THRA induces expression of 129499356 [MYH6_7]/129499357 [MYH6_7], ATP2A2/ATP2A3/ATP2A1, PLN, WNT4, CTNNB1, NOTCH1 group (NOTCH1, NOTCH2, NOTCH3, NOTCH4) and BMP4.
  Thyroxine binds THRA.
  THRA activates ACTG1/ACTB.

## Genes
  WNT4 (129513678): protein Wnt-4 isoform X1 [K00408]
  129498336: LOW QUALITY PROTEIN: ATP-dependent 6-phosphofructokinase, muscle type-like [K00850; EC 2.7.1.11]
  PFKL (129502146): ATP-dependent 6-phosphofructokinase, liver type [K00850; EC 2.7.1.11]
  PFKM (129505662): ATP-dependent 6-phosphofructokinase, muscle type [K00850; EC 2.7.1.11]
  PFKP (129513628): ATP-dependent 6-phosphofructokinase, platelet type [K00850; EC 2.7.1.11]
  PIK3CD (129496789): phosphatidylinositol 4,5-bisphosphate 3-kinase catalytic subunit delta isoform isoform X1 [K00922; EC 2.7.1.153]
  PIK3CA (129498637): phosphatidylinositol 4,5-bisphosphate 3-kinase catalytic subunit alpha isoform [K00922; EC 2.7.1.153]
  PIK3CB (129507069): phosphatidylinositol 4,5-bisphosphate 3-kinase catalytic subunit beta isoform [K00922; EC 2.7.1.153]
  PLCG1 (129493567): 1-phosphatidylinositol 4,5-bisphosphate phosphodiesterase gamma-1 isoform X1 [K01116; EC 3.1.4.11]
  ATP1A3 (129500869): sodium/potassium-transporting ATPase subunit alpha-3 [K01539; EC 7.2.2.13]
  ATP1A1 (129501310): LOW QUALITY PROTEIN: sodium/potassium-transporting ATPase subunit alpha-1 [K01539; EC 7.2.2.13]
  ATP1A2 (129515147): sodium/potassium-transporting ATPase subunit alpha-2 [K01539; EC 7.2.2.13]
  ATP1A4 (129515238): sodium/potassium-transporting ATPase subunit alpha-4 [K01539; EC 7.2.2.13]
  ATP1B2 (129496654): sodium/potassium-transporting ATPase subunit beta-2 [K01540]
  ATP1B3 (129507194): sodium/potassium-transporting ATPase subunit beta-3 [K01540]
  ATP1B1 (129508607): sodium/potassium-transporting ATPase subunit beta-1 [K01540]
  ATP1B4 (129517508): protein ATP1B4 isoform X1 [K01540]
  DIO1 (129496692): type I thyroxine 5'-deiodinase [K01562; EC 1.21.99.4]
  CTNNB1 (129506984): catenin beta-1 [K02105]
  BAD (129503119): bcl2-associated agonist of cell death [K02158]
  NOTCH1 (129509494): Notch 1 [K02599]
  PIK3R1 (129513452): phosphatidylinositol 3-kinase regulatory subunit alpha isoform X1 [K02649]
  PIK3R3 (129520803): phosphatidylinositol 3-kinase regulatory subunit gamma isoform X1 [K02649]
  PIK3R2 (129522073): phosphatidylinositol 3-kinase regulatory subunit beta [K02649]
  PRKCA (129494612): protein kinase C alpha type [K02677; EC 2.7.11.13]
  HRAS (129494224): GTPase HRas isoform X1 [K02833]
  GSK3B (129503652): glycogen synthase kinase-3 beta isoform X1 [K03083; EC 2.7.11.26]
  PRKACB (129519960): cAMP-dependent protein kinase catalytic subunit beta isoform X1 [K04345; EC 2.7.11.11]
  PRKACA (129521768): cAMP-dependent protein kinase catalytic subunit alpha isoform X1 [K04345; EC 2.7.11.11]
  RAF1 (129522592): RAF proto-oncogene serine/threonine-protein kinase isoform X1 [K04366; EC 2.7.11.1]
  MAP2K1 (129506345): dual specificity mitogen-activated protein kinase kinase 1 [K04368; EC 2.7.12.2]
  MAP2K2 (129522322): dual specificity mitogen-activated protein kinase kinase 2 [K04369; EC 2.7.12.2]
  129502349: mitogen-activated protein kinase 1/3 [K04371; EC 2.7.11.24]
  MAPK1 (129507918): mitogen-activated protein kinase 1 [K04371; EC 2.7.11.24]
  MAPK3 (129519082): mitogen-activated protein kinase 3 [K04371; EC 2.7.11.24]
  MYC (129502657): myc proto-oncogene protein [K04377]
  CASP9 (129513406): caspase-9 [K04399; EC 3.4.22.62]
  TP53 (129497070): cellular tumor antigen p53 isoform X1 [K04451]
  AKT1 (129495892): RAC-alpha serine/threonine-protein kinase [K04456; EC 2.7.11.1]
  AKT2 (129499851): RAC-beta serine/threonine-protein kinase isoform X1 [K04456; EC 2.7.11.1]
  AKT3 (129508823): RAC-gamma serine/threonine-protein kinase [K04456; EC 2.7.11.1]
  129514778: RAC serine/threonine-protein kinase [K04456; EC 2.7.11.1]
  129517633: RAC serine/threonine-protein kinase [K04456; EC 2.7.11.1]
  EP300 (129511409): histone acetyltransferase p300 isoform X1 [K04498; EC 2.3.1.48]
  CREBBP (129520280): CREB-binding protein isoform X1 [K04498; EC 2.3.1.48]
  CCND1 (129502968): G1/S-specific cyclin-D1 [K04503]
  NCOR1 (129496983): nuclear receptor corepressor 1 isoform X1 [K04650]
  BMP4 (129496358): bone morphogenetic protein 4 [K04662]
  THRA (129507012): thyroid hormone receptor alpha [K05547]
  ACTG1 (129508542): actin, cytoplasmic 2 [K05692]
  ACTB (129519522): actin, cytoplasmic 1 [K05692]
  SRC (129494438): proto-oncogene tyrosine-protein kinase Src [K05704; EC 2.7.10.2]
  SLC9A1 (129513730): sodium/hydrogen exchanger 1 [K05742]
  PLN (129500678): cardiac phospholamban [K05852]
  ATP2A2 (129508024): sarcoplasmic/endoplasmic reticulum calcium ATPase 2 [K05853; EC 7.2.2.10]
  ATP2A3 (129513950): sarcoplasmic/endoplasmic reticulum calcium ATPase 3 isoform X1 [K05853; EC 7.2.2.10]
  ATP2A1 (129520194): sarcoplasmic/endoplasmic reticulum calcium ATPase 1 isoform X1 [K05853; EC 7.2.2.10]
  PLCD1 (129506931): 1-phosphatidylinositol 4,5-bisphosphate phosphodiesterase delta-1 isoform X1 [K05857; EC 3.1.4.11]
  PLCD3 (129511777): 1-phosphatidylinositol 4,5-bisphosphate phosphodiesterase delta-3 isoform X1 [K05857; EC 3.1.4.11]
  PLCD4 (129522820): 1-phosphatidylinositol 4,5-bisphosphate phosphodiesterase delta-4 [K05857; EC 3.1.4.11]
  PLCB1 (129496894): 1-phosphatidylinositol 4,5-bisphosphate phosphodiesterase beta-1 isoform X1 [K05858; EC 3.1.4.11]
  PLCB4 (129497646): 1-phosphatidylinositol 4,5-bisphosphate phosphodiesterase beta-4 isoform X1 [K05858; EC 3.1.4.11]
  PLCB3 (129500550): 1-phosphatidylinositol 4,5-bisphosphate phosphodiesterase beta-3 [K05858; EC 3.1.4.11]
  PLCB2 (129504276): 1-phosphatidylinositol 4,5-bisphosphate phosphodiesterase beta-2 isoform X1 [K05858; EC 3.1.4.11]
  PLCG2 (129497753): 1-phosphatidylinositol 4,5-bisphosphate phosphodiesterase gamma-2 [K05859; EC 3.1.4.11]
  PLCE1 (129493759): 1-phosphatidylinositol 4,5-bisphosphate phosphodiesterase epsilon-1 isoform X1 [K05860; EC 3.1.4.11]
  PLCZ1 (129505606): 1-phosphatidylinositol 4,5-bisphosphate phosphodiesterase zeta-1 isoform X1 [K05861; EC 3.1.4.11]
  KAT2B (129507000): histone acetyltransferase [K06062; EC 2.3.1.48]
  KAT2A (129511414): histone acetyltransferase [K06062; EC 2.3.1.48]
  HDAC2 (129512681): histone deacetylase 2 [K06067; EC 3.5.1.98]
  HDAC1 (129513704): histone deacetylase 1 [K06067; EC 3.5.1.98]
  PDPK1 (129519211): 3-phosphoinositide-dependent protein kinase 1 isoform X1 [K06276; EC 2.7.11.1]
  ITGAV (129498520): integrin alpha-V isoform X1 [K06487]
  ITGB3 (129515660): integrin beta-3 isoform X1 [K06493]
  MDM2 (129511628): E3 ubiquitin-protein ligase Mdm2 isoform X1 [K06643; EC 2.3.2.27]
  FOXO1 (129504466): forkhead box protein O1 [K07201]
  MTOR (129513263): serine/threonine-protein kinase mTOR [K07203; EC 2.7.11.1]
  TSC2 (129519340): tuberin isoform X1 [K07207]
  RHEB (129515866): GTP-binding protein Rheb [K07208]
  SLC2A1 (129520456): solute carrier family 2, facilitated glucose transporter member 1 [K07299]
  DIO3 (129496148): thyroxine 5-deiodinase [K07754; EC 1.21.99.3]
  KRAS (129505561): GTPase KRas isoform X1 [K07827]
  NRAS (129501466): GTPase NRas [K07828]
  SLC16A10 (129512684): MFS transporter, MCT family, solute carrier family 16 (monocarboxylic acid transporters), member 10 [K08187]
  SLC16A2 (129518624): MFS transporter, MCT family, solute carrier family 16 (monocarboxylic acid transporters), member 2 [K08231]
  HIF1A (129496195): hypoxia-inducible factor 1-alpha [K08268]
  THRB (129506943): thyroid hormone receptor beta [K08362]
  RXRA (129510105): retinoic acid receptor RXR-alpha isoform X1 [K08524]
  RXRB (129512540): retinoic acid receptor RXR-beta isoform X1 [K08525]
  RXRG (129515284): retinoic acid receptor RXR-gamma isoform X1 [K08526]
  ESR1 (129500554): estrogen receptor [K08550]
  SLCO1C1 (129505459): solute carrier organic anion transporter family, member 1C [K08747]
  NCOA1 (129510902): nuclear receptor coactivator 1 isoform X1 [K09101; EC 2.3.1.48]
  GATA4 (129493670): transcription factor GATA-4 [K09183]
  STAT1 (129522804): signal transducer and activator of transcription 1-alpha/beta [K11220]
  NCOA2 (129505208): nuclear receptor coactivator 2 isoform X1 [K11255]
  NCOA3 (129495688): nuclear receptor coactivator 3 isoform X1 [K11256; EC 2.3.1.48]
  129505328: histone deacetylase 3 [K11404; EC 3.5.1.98]
  HDAC3 (129514015): histone deacetylase 3 [K11404; EC 3.5.1.98]
  SIN3A (129506300): paired amphipathic helix protein Sin3a isoform X1 [K11644]
  MED17 (129506711): mediator of RNA polymerase II transcription subunit 17 [K15133]
  MED30 (129502634): mediator of RNA polymerase II transcription subunit 30 [K15143]
  MED1 (129503774): mediator of RNA polymerase II transcription subunit 1 [K15144]
  MED4 (129516357): mediator of RNA polymerase II transcription subunit 4 [K15146]
  MED14 (129517790): mediator of RNA polymerase II transcription subunit 14 [K15156]
  MED16 (129521676): mediator of RNA polymerase II transcription subunit 16 [K15159]
  MED12L (129507250): mediator of RNA polymerase II transcription subunit 12 [K15162]
  MED12 (129518321): mediator of RNA polymerase II transcription subunit 12 [K15162]
  MED13 (129506537): mediator of RNA polymerase II transcription subunit 13 [K15164]
  MED13L (129507700): mediator of RNA polymerase II transcription subunit 13 [K15164]
  MED24 (129512433): mediator of RNA polymerase II transcription subunit 24 [K15167]
  MED27 (129505903): mediator of RNA polymerase II transcription subunit 27 [K15170]
  129499356: myosin-7 [K17751]
  129499357: myosin-6 [K17751]
  RCAN1 (129502082): calcipressin-1 isoform X1 [K17901]
  TBC1D4 (129516557): LOW QUALITY PROTEIN: TBC1 domain family member 4 [K17902]
  RCAN2 (129512504): calcipressin-2 [K17903]
  DIO2 (129496288): type II thyroxine 5'-deiodinase [K17904; EC 1.21.99.4]
  PFKFB2 (129505989): 6-phosphofructo-2-kinase/fructose-2, 6-bisphosphatase 2 isoform X1 [K19029; EC 2.7.1.105, 3.1.3.46]
  PRKCB (129519978): protein kinase C beta type isoform X1 [K19662; EC 2.7.11.13]
  PRKCG (129500385): protein kinase C gamma type [K19663; EC 2.7.11.13]
  NOTCH2 (129501384): neurogenic locus notch homolog protein 2 isoform X1 [K20994]
  NOTCH3 (129521495): neurogenic locus notch homolog protein 3 [K20995]
  NOTCH4 (129512969): Notch 4 [K20996]
